L-serine biosynthesis in Nonomuraea longispora

Class: Amino-acid biosynthesis. Proteins placed by automatic annotation (unreviewed entries).

Sub-pathway: L-serine from 3-phospho-D-glycerate
Step 2 of 3: phosphoserine transaminase (EC 2.6.1.52). Genes: serC (E1267_32850, A0A4R4MXS3)
  O-phospho-L-serine + 2-oxoglutarate = 3-phosphooxypyruvate + L-glutamate [RHEA:14329]
  4-(phosphooxy)-L-threonine + 2-oxoglutarate = (R)-3-hydroxy-2-oxo-4-phosphooxybutanoate + L-glutamate [RHEA:16573]
Step 3 of 3: phosphoserine phosphatase (EC 3.1.3.3). Genes: serB (E1267_26750, A0A4R4N7M8)
  O-phospho-D-serine + H2O = D-serine + phosphate [RHEA:24873]
  O-phospho-L-serine + H2O = L-serine + phosphate [RHEA:21208]
